# Helicobacter pylori Shi112

Carbohydrate-active enzymes of this genome, by CAZy family (locus or protein name [GenBank protein]).
Taxonomy ID: 1163740
Lineage: cellular organisms; Bacteria; Pseudomonadati; Campylobacterota; Epsilonproteobacteria; Campylobacterales; Helicobacteraceae; Helicobacter; Helicobacter pylori
Glycoside Hydrolases (GH) in 3 proteins; GlycosylTransferases (GT) in 28 proteins; Carbohydrate Esterases (CE) in 1 proteins; Carbohydrate-Binding Modules (CBM) in 1 proteins

GH23
  HPSH112_03790 [AFI00959.1]
GH23+CBM50
  HPSH112_08095 [AFI01792.1]
GH33
  HPSH112_04130 [AFI01027.1]
GT2
  HPSH112_00490 [AFI00336.1]
GT4
  HPSH112_05130 [AFI01222.1]
GT8
  HPSH112_01090 (fragment) [AFI00449.1]
  HPSH112_05470 [AFI01287.1]
  HPSH112_07155 [AFI01614.1]
  HPSH112_00780 [AFI00392.1]
  HPSH112_01095 (short fragment) [AFI00450.1]
  HPSH112_05465 [AFI01286.1]
GT9
  HPSH112_06435 [AFI01476.1]
  HPSH112_05935 [AFI01376.1]
  HPSH112_01695 [AFI00560.1]
  HPSH112_02565 [AFI00729.1]
GT10
  HPSH112_03760 (fragment) [AFI00953.1]
  HPSH112_05330 [AFI01260.1]
GT11
  HPSH112_00450 [AFI00328.1]
GT19
  HPSH112_02670 [AFI00748.1]
GT25
  HPSH112_03930 [AFI00987.1]
  HPSH112_02855 [AFI00785.1]
  HPSH112_02980 [AFI00810.1]
  HPSH112_03925 (fragment) [AFI00986.1]
GT28
  HPSH112_05740 (MurG) [AFI01337.1]
GT30
  HPSH112_04965 [AFI01192.1]
GT51
  HPSH112_04035 [AFI01008.1]
GT82
  HPSH112_01145 [AFI00460.1]
GT119
  HPSH112_03285 [AFI00869.1]
  HPSH112_08035 [AFI01780.1]
GT121
  HPSH112_02315 [AFI00682.1]
GTnc
  HPSH112_01930 (fragment) [AFI00607.1]
CE11
  HPSH112_02250 (LpxC) [AFI00669.1]